One subsystem of AGORA2 Parabacteroides distasonis ERR2221168, a genome-scale metabolic model of Parabacteroides distasonis ERR2221168, version 2.01: 8 reactions and 14 genes.
Reactions are grouped by the subsystem they have in other AGORA2 strains.

- D-Glutamate ⇌ L-glutamate in the cytoplasm. glutamate racemase (EC 5.1.1.3), encoded by ERR2221168.contigs.RAST.CDS.3497.
- ATP + L-glutamate + Ammonium → ADP + L-glutamine + H+ + phosphate in the cytoplasm. Glutamine Synthetase (EC 6.3.1.2), encoded by ERR2221168.contigs.RAST.CDS.3435 or ERR2221168.contigs.RAST.CDS.4166 or ERR2221168.contigs.RAST.CDS.2295 or ERR2221168.contigs.RAST.CDS.269.
- L-glutamine + H2O → L-glutamate + Ammonium in the cytoplasm. glutaminase (EC 1.4.1.13, 1.4.7.1, 3.5.1.2, 3.5.1.38, 4.3.3.6, 6.3.4.2, 6.3.5.2, 6.3.5.4, 6.3.5.5), encoded by ERR2221168.contigs.RAST.CDS.4286 or ERR2221168.contigs.RAST.CDS.2292.
- L-glutamate + H+ → 4-Aminobutanoate + CO2 in the cytoplasm. Glutamate Decarboxylase (EC 4.1.1.15), encoded by ERR2221168.contigs.RAST.CDS.4285.
- L-glutamate + H2O + NADP+ ⇌ 2-Oxoglutarate + H+ + NADPH + Ammonium in the cytoplasm. glutamate dehydrogenase (NADP) (EC 1.4.1.4), encoded by ERR2221168.contigs.RAST.CDS.3399 or ERR2221168.contigs.RAST.CDS.3404.
- 2 L-glutamate + NADP+ ⇌ 2-Oxoglutarate + L-glutamine + H+ + NADPH in the cytoplasm. L-Glutamate:NADP+ oxidoreductase (transaminating) (EC 1.4.1.13), encoded by (ERR2221168.contigs.RAST.CDS.2300 or ERR2221168.contigs.RAST.CDS.3514) and ERR2221168.contigs.RAST.CDS.2301.
- 1-Pyrroline-5-carboxylate + 2 H2O + NAD+ → L-glutamate + H+ + NADH in the cytoplasm. 1-pyrroline-5-carboxylate dehydrogenase (EC 1.5.1.12), encoded by ERR2221168.contigs.RAST.CDS.3173.
- L-Glutamate 5-semialdehyde + H2O + NAD+ → L-glutamate + 2 H+ + NADH in the cytoplasm. 1-pyrroline-5-carboxylate dehydrogenase (EC 1.5.1.12), encoded by ERR2221168.contigs.RAST.CDS.3173.

Genes: ERR2221168.contigs.RAST.CDS.3435, ERR2221168.contigs.RAST.CDS.4166, ERR2221168.contigs.RAST.CDS.2295, ERR2221168.contigs.RAST.CDS.269, ERR2221168.contigs.RAST.CDS.4285, ERR2221168.contigs.RAST.CDS.3399, ERR2221168.contigs.RAST.CDS.3404, ERR2221168.contigs.RAST.CDS.4286, ERR2221168.contigs.RAST.CDS.2292, ERR2221168.contigs.RAST.CDS.2300, ERR2221168.contigs.RAST.CDS.3514, ERR2221168.contigs.RAST.CDS.2301, ERR2221168.contigs.RAST.CDS.3497, ERR2221168.contigs.RAST.CDS.3173

Subsystem: Glutamate metabolism